# Predicted complex ADGRG5-FZD2-GJA1-GPM6B
Organism: Homo sapiens
Complex Portal accession: CPX-12257

Components:
- GJA1 (Gap junction alpha-1 protein, UniProt P17302)
- GPM6B (Neuronal membrane glycoprotein M6-b, UniProt Q13491)
- FZD2 (Frizzled-2, UniProt Q14332)
- ADGRG5 (Adhesion G protein-coupled receptor G5, UniProt Q8IZF4)

hu.MAP: huMAP3_05592.1
Evidence: machine learning method evidence used in automatic assertion (ECO:0008004)